IMP biosynthesis via de novo pathway in Streptomyces qinglanensis

Class: Purine metabolism. Proteins placed by automatic annotation (unreviewed entries).

Sub-pathway: IMP from 5-formamido-1-(5-phospho-D-ribosyl)imidazole-4-carboxamide
Step 1 of 1: IMP cyclohydrolase (EC 3.5.4.10); phosphoribosylaminoimidazolecarboxamide formyltransferase (EC 2.1.2.3). Genes: purH (SAMN05421870_111127, A0A1H9VBK5)
  IMP + H2O = 5-formamido-1-(5-phospho-D-ribosyl)imidazole-4-carboxamide [RHEA:18445]
  (6R)-10-formyltetrahydrofolate + 5-amino-1-(5-phospho-beta-D-ribosyl)imidazole-4-carboxamide = 5-formamido-1-(5-phospho-D-ribosyl)imidazole-4-carboxamide + (6S)-5,6,7,8-tetrahydrofolate [RHEA:22192]

Sub-pathway: N(1)-(5-phospho-D-ribosyl)glycinamide from 5-phospho-alpha-D-ribose 1-diphosphate
Step 1 of 2: amidophosphoribosyltransferase (EC 2.4.2.14). Genes: purF (SAMN05421870_102127, A0A1H9PMG6)
  5-phospho-beta-D-ribosylamine + L-glutamate + diphosphate = 5-phospho-alpha-D-ribose 1-diphosphate + L-glutamine + H2O [RHEA:14905]
Step 2 of 2: phosphoribosylamine--glycine ligase (EC 6.3.4.13). Genes: purD (SAMN05421870_102146, A0A1H9PNJ7)
  5-phospho-beta-D-ribosylamine + glycine + ATP = N(1)-(5-phospho-beta-D-ribosyl)glycinamide + ADP + phosphate + H(+) [RHEA:17453]

Sub-pathway: N(2)-formyl-N(1)-(5-phospho-D-ribosyl)glycinamide from N(1)-(5-phospho-D-ribosyl)glycinamide (10-formyl THF route)
Step 1 of 1: phosphoribosylglycinamide formyltransferase 1 (EC 2.1.2.2). Genes: purN (SAMN05421870_111128, A0A1H9VBW7)
  N(1)-(5-phospho-beta-D-ribosyl)glycinamide + (6R)-10-formyltetrahydrofolate = N(2)-formyl-N(1)-(5-phospho-beta-D-ribosyl)glycinamide + (6S)-5,6,7,8-tetrahydrofolate + H(+) [RHEA:15053]

Sub-pathway: 5-amino-1-(5-phospho-D-ribosyl)imidazole from N(2)-formyl-N(1)-(5-phospho-D-ribosyl)glycinamide
Step 1 of 2: phosphoribosylformylglycinamidine synthase (EC 6.3.5.3). Genes: purL (SAMN05421870_102129, A0A1H9PMY3), purS (SAMN05421870_102131, A0A1H9PNS7)
  N(2)-formyl-N(1)-(5-phospho-beta-D-ribosyl)glycinamide + L-glutamine + ATP + H2O = 2-formamido-N(1)-(5-O-phospho-beta-D-ribosyl)acetamidine + L-glutamate + ADP + phosphate + H(+) [RHEA:17129]
Step 1 of 2: phosphoribosylformylglycinamidine synthase (EC 6.3.5.3); glutaminase (EC 3.5.1.2). Genes: purQ (SAMN05421870_102130, A0A1H9PMA7)
  N(2)-formyl-N(1)-(5-phospho-beta-D-ribosyl)glycinamide + L-glutamine + ATP + H2O = 2-formamido-N(1)-(5-O-phospho-beta-D-ribosyl)acetamidine + L-glutamate + ADP + phosphate + H(+) [RHEA:17129]
  L-glutamine + H2O = L-glutamate + NH4(+) [RHEA:15889]
Step 2 of 2: phosphoribosylformylglycinamidine cyclo-ligase (EC 6.3.3.1). Genes: purM (SAMN05421870_102126, A0A1H9PME5)
  2-formamido-N(1)-(5-O-phospho-beta-D-ribosyl)acetamidine + ATP = 5-amino-1-(5-phospho-beta-D-ribosyl)imidazole + ADP + phosphate + H(+) [RHEA:23032]

Sub-pathway: 5-amino-1-(5-phospho-D-ribosyl)imidazole-4-carboxylate from 5-amino-1-(5-phospho-D-ribosyl)imidazole (N5-CAIR route)
Step 1 of 2: 5-(carboxyamino)imidazole ribonucleotide synthase (EC 6.3.4.18). Genes: purK (SAMN05421870_11237, A0A1H9VIW4)
  5-amino-1-(5-phospho-beta-D-ribosyl)imidazole + hydrogencarbonate + ATP = 5-carboxyamino-1-(5-phospho-D-ribosyl)imidazole + ADP + phosphate + 2 H(+) [RHEA:19317]
Step 2 of 2: 5-(carboxyamino)imidazole ribonucleotide mutase (EC 5.4.99.18). Genes: purE (SAMN05421870_11236, A0A1H9VI83)
  5-carboxyamino-1-(5-phospho-D-ribosyl)imidazole + H(+) = 5-amino-1-(5-phospho-D-ribosyl)imidazole-4-carboxylate [RHEA:13193]

Sub-pathway: 5-amino-1-(5-phospho-D-ribosyl)imidazole-4-carboxamide from 5-amino-1-(5-phospho-D-ribosyl)imidazole-4-carboxylate
Step 1 of 2: phosphoribosylaminoimidazolesuccinocarboxamide synthase (EC 6.3.2.6). Genes: purC (SAMN05421870_102143, A0A1H9PNC9)
  5-amino-1-(5-phospho-D-ribosyl)imidazole-4-carboxylate + L-aspartate + ATP = (2S)-2-[5-amino-1-(5-phospho-beta-D-ribosyl)imidazole-4-carboxamido]succinate + ADP + phosphate + 2 H(+) [RHEA:22628]
Step 2 of 2: adenylosuccinate lyase (EC 4.3.2.2). Genes: SAMN05421870_103486 (A0A1H9REI0)
  N(6)-(1,2-dicarboxyethyl)-AMP = fumarate + AMP [RHEA:16853]
  (2S)-2-[5-amino-1-(5-phospho-beta-D-ribosyl)imidazole-4-carboxamido]succinate = 5-amino-1-(5-phospho-beta-D-ribosyl)imidazole-4-carboxamide + fumarate [RHEA:23920]

Sub-pathway: formate from 10-formyl-5,6,7,8-tetrahydrofolate
Step 1 of 1: formyltetrahydrofolate deformylase (EC 3.5.1.10). Genes: purU (SAMN05421870_11494, A0A1H9VZS6)
  (6R)-10-formyltetrahydrofolate + H2O = (6S)-5,6,7,8-tetrahydrofolate + formate + H(+) [RHEA:19833]
